A KEGG organism pathway
Organism: Xylocopilactobacillus apis (Prokaryotes > Bacteria > Bacilli > Xylocopilactobacillus)
Derived from the reference map by orthology, which does not show that the pathway is active here.

Genes
  secE (KIMC2_14140): protein translocase subunit SecE [K03073]
  secG (KIMC2_12870): preprotein translocase subunit SecG [K03075]
  secY (KIMC2_18130): protein translocase subunit SecY [K03076]
  KIMC2_13140: preprotein translocase subunit YajC [K03210]
  KIMC2_07950: protein translocase component YidC [K03217]
  yidC (KIMC2_21170): membrane protein insertase YidC [K03217]
  secA (KIMC2_03630): protein translocase subunit SecA [K03070; EC 7.4.2.8]
  ftsY (KIMC2_06670): signal recognition particle receptor FtsY [K03110]
  ffh (KIMC2_06690): signal recognition particle protein [K03106; EC 3.6.5.4]

Name of this pathway: Bacterial secretion system - Xylocopilactobacillus apis
KEGG pathway xak03070
Class: Environmental Information Processing > Membrane transport

Gram-negative bacteria secrete a wide range of proteins whose functions include biogenesis of organelles, such as pilli and flagella, nutrient acquisition, virulence, and efflux of drugs and other toxins. Six distinct secretion systems have been shown to mediate protein export through the inner and outer membranes of Gram-negative bacteria. These pathways are highly conserved throughout the Gram-negative bacterial species. In Gram-positive bacteria, secreted proteins are commonly translocated across the single membrane by the Sec pathway or the two-arginine (Tat) pathway.
